A KEGG organism pathway
Organism: Marinomonas mediterranea (Prokaryotes > Bacteria > other Gammaproteobacteria > Marinomonas)
The steps and any description are KEGG's general ones. This genome's genes are matched to them by orthology.
Only part of this genome's gene assignments is listed here.

[Reactions]
UDP-3-O-(3-hydroxytetradecanoyl)-D-glucosamine => UDP-2,3-bis(3-hydroxytetradecanoyl)glucosamine. UDP-3-O-(3-hydroxytetradecanoyl)-D-glucosamine + (3R)-3-Hydroxytetradecanoyl-[acyl-carrier protein] <=> UDP-2,3-bis(3-hydroxytetradecanoyl)glucosamine + Acyl-carrier protein (R04550, EC 2.3.1.191). Catalysed by UDP-3-O-[3-hydroxymyristoyl] glucosamine N-acyltransferase: Marme_1154.
3-Deoxy-D-manno-octulosonyl-lipid IV(A) => 4-O-Phospho-alpha-Kdo-(2->6)-lipid IVA. 3-Deoxy-D-manno-octulosonyl-lipid IV(A) + ATP <=> 4-O-Phospho-alpha-Kdo-(2->6)-lipid IVA + ADP (R09767, EC 2.7.1.166). Catalysed by 3-deoxy-D-manno-octulosonic acid kinase: Marme_2846.

The pathway described above: Lipopolysaccharide biosynthesis - Marinomonas mediterranea
KEGG pathway mme00540
Class: Metabolism > Glycan biosynthesis and metabolism
